Organism: Clavibacter lycopersici. Proteins placed by automatic annotation (unreviewed entries).

Sub-pathway: D-fructose 6-phosphate from N-acetylneuraminate
Step 5 of 5: glucosamine-6-phosphate deaminase (EC 3.5.99.6). Genes: nagB (DZG00_03455, A0A399TET7)
  alpha-D-glucosamine 6-phosphate + H2O = beta-D-fructose 6-phosphate + NH4(+) [RHEA:12172]

Pathway: N-acetylneuraminate degradation (amino-sugar metabolism) in Clavibacter lycopersici.
